Organism: Teratosphaeria nubilosa. Proteins placed by automatic annotation (unreviewed entries).

Member: glutamate synthase (NADH) (EC 1.4.1.14). Genes: EJ03DRAFT_331588 (A0A6G1KVU6)
  2 L-glutamate + NAD(+) = L-glutamine + 2-oxoglutarate + NADH + H(+) [RHEA:13753]

Pathway: nitrogen metabolism (energy metabolism) in Teratosphaeria nubilosa.
